L-tryptophan biosynthesis in Jonesia denitrificans DSM 20603

Class: Amino-acid biosynthesis. Proteins placed by automatic annotation (unreviewed entries).

Sub-pathway: L-tryptophan from chorismate
Step 1 of 5: anthranilate synthase (EC 4.1.3.27). Genes: trpE (Jden_1212, C7R411)
  chorismate + L-glutamine = anthranilate + pyruvate + L-glutamate + H(+) [RHEA:21732]
Step 2 of 5: anthranilate phosphoribosyltransferase (EC 2.4.2.18). Genes: trpD (Jden_1444, C7R4N7)
  N-(5-phospho-beta-D-ribosyl)anthranilate + diphosphate = 5-phospho-alpha-D-ribose 1-diphosphate + anthranilate [RHEA:11768]
Step 3 of 5: phosphoribosylanthranilate isomerase (EC 5.3.1.24). Genes: trpF (Jden_0894, C7R2I5)
  N-(5-phospho-beta-D-ribosyl)anthranilate = 1-(2-carboxyphenylamino)-1-deoxy-D-ribulose 5-phosphate [RHEA:21540]
Step 4 of 5: indole-3-glycerol-phosphate synthase (EC 4.1.1.48). Genes: trpC (Jden_1215, C7R414)
  1-(2-carboxyphenylamino)-1-deoxy-D-ribulose 5-phosphate + H(+) = (1S,2R)-1-C-(indol-3-yl)glycerol 3-phosphate + CO2 + H2O [RHEA:23476]
Step 5 of 5: tryptophan synthase (EC 4.2.1.20). Genes: trpB (Jden_1216, C7R415), trpA (Jden_1217, C7R416)
  (1S,2R)-1-C-(indol-3-yl)glycerol 3-phosphate + L-serine = D-glyceraldehyde 3-phosphate + L-tryptophan + H2O [RHEA:10532]
